One subsystem of Path2Models BMID000000141580, a genome-scale metabolic model of Debaryomyces hansenii (strain ATCC 36239 / CBS 767 / JCM 1990 / NBRC 0083 / IGC 2968): 16 reactions and 23 genes.
The model assigns no subsystems; reactions are grouped by the KEGG pathway of their KEGG reaction, so a group may be only a fragment of its pathway. Arrows are two-way because the pipeline did not curate directions.

reaction | equation | compartment | EC | gene rule | PMID
Butanoyl-CoA:oxygen 2-oxidoreductase | H(+) + crotonoyl-CoA(4-) + FADH2 <-> H(+) + butanoyl-CoA + FAD | intracellular | 1.3.3.6, 1.3.8.1, 1.3.8.7, 1.3.99.-, 1.3.99.2, 1.3.99.3 | DEHA2B06424g or DEHA2C01078g or DEHA2D17248g | -
Butanoyl-CoA:(acceptor) 2,3-oxidoreductase | H(+) + NADH(2-) + crotonoyl-CoA(4-) <-> butanoyl-CoA + NAD(+) | intracellular | 1.3.1.44, 1.3.8.1, 1.3.99.2 | DEHA2B06424g or DEHA2C01078g or DEHA2D17248g | -
Succinate-semialdehyde:NAD+ oxidoreductase | 2 H(+) + NADH(2-) + succinate(2-) <-> 4-oxobutanoate + H2O + NAD(+) | intracellular | 1.2.1.16, 1.2.1.24 | DEHA2B10384g | -
(R,R)-Butane-2,3-diol:NAD+ oxidoreductase | H(+) + NADH(2-) + (R)-acetoin <-> (R,R)-butane-2,3-diol + NAD(+) | intracellular | 1.1.1.4 | DEHA2F16896g | -
(R)-Acetoin:NAD+ oxidoreductase | H(+) + NADH(2-) + butane-2,3-dione <-> (R)-acetoin + NAD(+) | intracellular | 1.1.1.303, 1.1.1.4, 1.1.1.5 | DEHA2F16896g | -
Succinate-semialdehyde:NADP+ oxidoreductase | 2 H(+) + succinate(2-) + NADPH <-> 4-oxobutanoate + H2O + NADP(+) | intracellular | 1.2.1.16, 1.2.1.79 | DEHA2B10384g | -
4-aminobutanoate:2-oxoglutarate aminotransferase | 4-oxobutanoate + L-glutamate <-> 4-aminobutanoate + 2-oxoglutarate | intracellular | 2.6.1.19 | UGA1 or UGA11 | -
L-glutamate 1-carboxy-lyase (4-aminobutanoate-forming) | H(+) + L-glutamate <-> CO(2) + 4-aminobutanoate | intracellular | 4.1.1.15, 4.1.1.19 | DEHA2A08976g or GAD1 | -
4-aminobutyrate transaminase (pyruvate dependent) | 4-oxobutanoate + L-alanine zwitterion <-> 4-aminobutanoate + pyruvate | intracellular | 2.6.1.-, 2.6.1.96 | UGA1 or UGA11 | -
pyruvate:pyruvate acetaldehydetransferase (decarboxylating) | H(+) + 2 pyruvate <-> CO(2) + 2-acetyllactate | intracellular | 2.2.1.6, 4.1.3.18 | ILV6 or ILV2 | -
pyruvate:ferredoxin 2-oxidoreductase (CoA-acetylating) | H(+) + CO(2) + reduced ferredoxin + acetyl-CoA(4-) <-> CoA + oxidized ferredoxin + pyruvate | intracellular | 1.2.7.-, 1.2.7.1 | LAT1 or LPD1 or PDB1 or PDA1 | -
Acetyl-CoA:formate C-acetyltransferase | CoA + pyruvate <-> acetyl-CoA(4-) + formate | intracellular | 1.97.1.4, 2.3.1.54 | LAT1 or LPD1 or PDB1 or PDA1 | -
Acetyl-CoA:acetyl-CoA C-acetyltransferase | CoA + acetoacetyl-CoA(4-) <-> 2 acetyl-CoA(4-) | intracellular | 2.3.1.16, 2.3.1.9 | ERG10 | -
acetyl-CoA:acetoacetyl-CoA C-acetyltransferase (thioester-hydrolysing, carboxymethyl-forming) | H(+) + CoA + (3S)-3-hydroxy-3-methylglutaryl-CoA(5-) <-> acetoacetyl-CoA(4-) + H2O + acetyl-CoA(4-) | intracellular | 2.3.3.10, 4.1.3.5 | ERG13 | -
succinyl-CoA:acetoacetate CoA-transferase | acetoacetate + succinyl-CoA(5-) <-> acetoacetyl-CoA(4-) + succinate(2-) | intracellular | 2.8.3.5 | DEHA2F23628g | -
Succinate:ubiquinone oxidoreductase | succinate(2-) + Ubiquinone <-> Ubiquinol + fumarate(2-) | intracellular | 1.3.5.1 | DEHA2B04488g or SDH4 or SDH1 or DEHA2G15928g or SDH2 | -

Subsystem: Butanoate metabolism